LPS core biosynthesis in Geodermatophilus nigrescens

Class: Bacterial outer membrane biogenesis. Proteins placed by automatic annotation (unreviewed entries).

Member: D-glycero-beta-D-manno-heptose 1-phosphate adenylyltransferase (EC 2.7.7.70). Genes: SAMN05444351_0267 (A0A1M5D8N6)
  D-glycero-beta-D-manno-heptose 1-phosphate + ATP + H(+) = ADP-D-glycero-beta-D-manno-heptose + diphosphate [RHEA:27465]
